Gut microbiome atlas model msp_0149: Reactions with no subsystem (part 2 of 3)
Organism: unclassified Bacteroides (metagenomic species pangenome msp_0149)
509 reactions.

- fa1coa + 1-isotetradecanoyl-sn-glycerol 3-phosphate -> CoA + 1,2-diisotetradecanoyl-sn-glycerol 3-phosphate in the cytosol. isotetradecanoyl-1-acylglycerol-3-phosphate O-acyltransferase (EC 2.3.1.51), no gene assigned.
- Glycerol-3-phosphate + fa3coa -> CoA + 1-isopentadecanoyl-sn-glycerol 3-phosphate in the cytosol. isopentadecanoyl-glycerol-3-phosphate O-acyltransferase (EC 2.3.1.15), no gene assigned.
- fa3coa + 1-isopentadecanoyl-sn-glycerol 3-phosphate -> CoA + 1,2-diisopentadecanoyl-sn-glycerol 3-phosphate in the cytosol. isopentadecanoyl-1-acylglycerol-3-phosphate O-acyltransferase (EC 2.3.1.51), no gene assigned.
- Glycerol-3-phosphate + fa4coa -> CoA + 1-anteisopentadecanoyl-sn-glycerol 3-phosphate in the cytosol. anteisopentadecanoyl-glycerol-3-phosphate O-acyltransferase (EC 2.3.1.15), no gene assigned.
- fa4coa + 1-anteisopentadecanoyl-sn-glycerol 3-phosphate -> CoA + 1,2-dianteisopentadecanoyl-sn-glycerol 3-phosphate in the cytosol. anteisopentadecanoyl-1-acylglycerol-3-phosphate O-acyltransferase (EC 2.3.1.51), no gene assigned.
- Glycerol-3-phosphate + fa6coa -> CoA + 1-isohexadecanoyl-sn-glycerol 3-phosphate in the cytosol. isohexadecanoyl-glycerol-3-phosphate O-acyltransferase (EC 2.3.1.15), no gene assigned.
- fa6coa + 1-isohexadecanoyl-sn-glycerol 3-phosphate -> CoA + 1,2-diisohexadecanoyl-sn-glycerol 3-phosphate in the cytosol. isohexadecanoyl-1-acylglycerol-3-phosphate O-acyltransferase (EC 2.3.1.51), no gene assigned.
- ATP + CoA + H+ + hexadecenoate -> PPi + AMP + Hexadecenoyl-CoA in the cytosol. fatty-acid-CoA ligase (hexadecenoate transport via vectoral Co-A coupling) (EC 6.2.1.3), no gene assigned.
- Myristoyl-CoA + 1-tetradecanoyl-sn-glycerol 3-phosphate -> CoA + 1,2-ditetradecanoyl-sn-glycerol 3-phosphate in the cytosol. myristoyl-1-acylglycerol-3-phosphate O-acyltransferase (EC 2.3.1.51), no gene assigned.
- ATP + CoA + H+ + octadecenoate -> PPi + AMP + Octadecenoyl-CoA in the cytosol. fatty-acid-CoA ligase (octadecenoate transport via vectoral Co-A coupling) (EC 6.2.1.3), no gene assigned.
- H2O + 1-tetradec-7-enoyl-sn-glycerol 3-phosphate -> H+ + Glycerol-3-phosphate + tetradecenoate in the cytosol. Lysophospholipase L1 (2-acylglycerophosphotidate, n-C14:1) (periplasm) (EC 3.1.1.5), no gene assigned.
- ATP + CoA + H+ + tetradecenoate -> PPi + AMP + Tetradecenoyl-CoA in the cytosol. fatty-acid-CoA ligase (tetradecenoate transport via vectoral Co-A coupling) (EC 6.2.1.3), no gene assigned.
- Dodecanoyl-ACP + 1-dodecanoyl-sn-glycerol 3-phosphate -> ACP + 1,2-didodecanoyl-sn-glycerol 3-phosphate in the cytosol. 1-tetradecanoyl-sn-glycerol 3-phosphate O-acyltransferase (n-C12:0) (EC 2.3.1.51), no gene assigned.
- H2O + 1-dodecanoyl-sn-glycerol 3-phosphate -> H+ + Glycerol-3-phosphate + ddca in the cytosol. Lysophospholipase L1 (2-acylglycerophosphotidate, n-C12:0) (periplasm) (EC 3.1.1.5), no gene assigned.
- H2O + Glycerone-phosphate -> Phosphate + H+ + Glycerone in the cytosol. Glycerone phosphate phosphohydrolase (alkaline optimum) (EC 3.1.3.1), no gene assigned.
- 2 S + Dethiobiotin -> BIOT + H2S in the cytosol. Dethiobiotin:sulfur sulfurtransferase (EC 2.8.1.6), no gene assigned.
- ATP + H+ + BIOT + Apo-[acetyl-CoA carboxylase] -> PPi + AMP + Holo-[acetyl-CoA carboxylase] in the cytosol. Biotin:apo-[acetyl-CoA:carbondioxide ligase (ADP-forming)] ligase (EC 6.3.4.15), no gene assigned.
- 2 S-Adenosyl-L-methionine + 2 H2S + Protein N6-(octanoyl)lysine -> 2 L-Methionine + 2 5'-Deoxyadenosine + Protein N6-(lipoyl)lysine in the cytosol. protein N6-(octanoyl)lysine:sulfur sulfurtransferase (EC 2.8.1.8), no gene assigned.
- S-Adenosyl-L-methionine + Dihydroflavodoxin + [Formate C-acetyltransferase]-glycine <-> L-Methionine + 5'-Deoxyadenosine + Flavodoxin semiquinone + [Formate C-acetyltransferase]-glycin-2-yl radical in the cytosol. Formate acetyltransferase-glycine (EC 1.97.1.4), no gene assigned.
- H2O + sn-glycero-3-Phospho-1-inositol -> Glycerol-3-phosphate + L-Inositol in the cytosol. sn-Glycero-3-phospho-1-inositol glycerophosphohydrolase (EC 3.1.4.44, 3.1.4.46), no gene assigned.
- H2O + Arylsulfate -> Sulfate + H+ + Phenol in the cytosol. Phenol sulfate sulfohydrolase (EC 3.1.6.1), no gene assigned.
- H2O + ATP + GTP + Sulfate -> Phosphate + PPi + GDP + APS in the cytosol. Sulfate adenyltransferase (EC 2.7.7.4), no gene assigned.
- H2O + S-Ribosylhomocysteine -> D-Ribose + Homocysteine in the cytosol. S-(5-deoxy-D-ribos-5-yl)-L-homocysteine homocysteine-lyase (EC 4.4.1.21), no gene assigned.
- Citrate <-> Isocitrate in the cytosol. citrate hydro-lyase (EC 4.2.1.3), no gene assigned.
- H2O + Lactose-6-phosphate -> Phosphate + H+ + LACT in the cytosol. Lactose 6-phosphate galactohydrolase (EC 3.2.1.23), no gene assigned.
- H2O + LACT -> D-Glucose + Galactose in the cytosol. Lactose galactohydrolase (EC 3.2.1.108, 3.2.1.23), no gene assigned.
- D-Glucose <-> D-Fructose in the cytosol. xylose isomerase (EC 5.3.1.5), no gene assigned.
- ATP + D-Fructose -> ADP + D-fructose-6-phosphate in the cytosol. ATP:D-fructose 6-phosphotransferase (EC 2.7.1.1, 2.7.1.4), no gene assigned.
- D-Fructose + NDP-glucose <-> Sucrose + NDP in the cytosol. NDP-glucose:D-fructose 2-alpha-D-glucosyltransferase (EC 2.4.1.13), no gene assigned.
- Maltose + Maltohexaose <-> D-Glucose + Maltoheptaose in the cytosol. Amylomaltase (maltohexaose) (EC 2.4.1.25), no gene assigned.
- ATP + D-Glucose -> ADP + beta-D-Glucose 6-phosphate in the cytosol. Glucokinase (EC 2.7.1.2), no gene assigned.
- H2O + alpha-Methyl-D-glucoside <-> D-Glucose + Methanol in the cytosol. beta-glucosidase (methyl-alpha-D-glucoside) (EC 3.2.1.21), no gene assigned.
- H2O + beta-Methylglucoside <-> D-Glucose + Methanol in the cytosol. beta-glucosidase (EC 3.2.1.21), no gene assigned.
- H2O + Protein glutamate methyl ester <-> H+ + Methanol + Protein glutamate in the cytosol. Protein-L-glutamate-O4-methyl-ester acylhydrolase (EC 3.1.1.61), no gene assigned.
- S-Adenosyl-L-methionine + Protein glutamate -> S-Adenosyl-homocysteine + Protein glutamate methyl ester in the cytosol. S-Adenosyl-L-methionine:protein-L-glutamate O-methyltransferase (EC 2.1.1.80), no gene assigned.
- beta D-Galactose <-> Galactose in the cytosol. aldose-1-epimerase (EC 5.1.3.3), no gene assigned.
- H2O + O2 + Pyridoxal -> 2 H+ + O2- + 4-Pyridoxate in the cytosol. Pyridoxal:oxygen 4-oxidoreductase (EC 1.2.3.1, 1.2.3.8), no gene assigned.
- 2 H+ + O2- + Reduced rubredoxin <-> H2O2 + Oxidized rubredoxin in the cytosol. rubredoxin:superoxide oxidoreductase (EC 1.15.1.2), no gene assigned.
- H2O + N-Acetyl-O-acetylneuraminate -> Acetate + H+ + Neu5Ac in the cytosol. N-Acyl-O-acetylneuraminate O-acetylesterase (EC 3.1.1.53), no gene assigned.
- H2O + N-Sulfo-D-glucosamine -> Sulfate + GLUM in the cytosol. N-Sulfo-D-glucosamine sulfohydrolase (EC 3.10.1.1), no gene assigned.
- H2O + Pyrimidine 5'-nucleotide -> 3 H+ + ribose-5-phosphate + Pyrimidine in the cytosol. Pyrimidine-5'-nucleotide phosphoribo(deoxyribo)hydrolase (EC 3.2.2.10), no gene assigned.
- Phosphate + H+ + Nebularine <-> Purine + Ribose 1-phosphate in the cytosol. Purine nucleoside:orthophosphate ribosyltransferase (EC 2.4.2.1), no gene assigned.
- NADPH + H+ + 5-Dehydroshikimate -> NADP + Shikimate in the cytosol. Shikimate:NADP+ 5-oxidoreductase (EC 1.1.1.25), no gene assigned.
- H2O + L-Arabinono-1,5-lactone -> H+ + L-Arabinonate in the cytosol. L-Arabinono-1,5-lactone lactonohydrolase (EC 3.1.1.17), no gene assigned.
- H2O + 3-Lysolecithin -> Carboxylic acid + H+ + Glycerophosphocholine in the cytosol. 2-Acyl-sn-glycero-3-phosphocholine acylhydrolase (EC 3.1.1.5), no gene assigned.
- H2O + D-O-Phosphoserine -> Phosphate + H+ + D-Serine in the cytosol. D-O-Phosphoserine phosphohydrolase (EC 3.1.3.3), no gene assigned.
- dTDPglucose <-> dTDP-galactose in the cytosol. dTDPglucose 4-epimerase (EC 5.1.3.2), no gene assigned.
- 2-Oxo-3-hydroxyisovalerate -> ALCTT in the cytosol. 2-Acetolactate methylmutase (EC 5.4.99.3, 1.1.1.86), no gene assigned.
- H2O + 3'-Ribonucleotide -> Phosphate + H+ + Ribonucleoside in the cytosol. 3'-Ribonucleotide phosphohydrolase (EC 3.1.3.6), no gene assigned.
- H2O + 2',3'-Cyclic nucleotide -> Nucleoside 3'-phosphate in the cytosol. Nucleoside-2',3'-cyclic-phosphate 3'-nucleotidohydrolase (EC 3.1.4.16), no gene assigned.
- 4 NADPH + 2 H+ + Selenite -> 3 H2O + 4 NADP + Selenide in the cytosol. Hydrogen selenide:NADP+ oxidoreductase (EC 1.8.1.2), no gene assigned.
- H2O + Galactosylglycerol -> Glycerol + Galactose in the cytosol. Galactosylglycerol galactohydrolase (EC 3.2.1.23), no gene assigned.
- H2O + O2 + 3-Oxo-2-methylpropanoate -> 2 H+ + O2- + Methylmalonate in the cytosol. (S)-Methylmalonate semialdehyde:oxygen oxidoreductase (EC 1.2.3.1), no gene assigned.
- H2O + Digalactosylceramide -> Galactose + Cerebroside in the cytosol. Digalactosylceramide galactohydrolase (EC 3.2.1.22), no gene assigned.
- H2O + N-Acetylmuramoyl-Ala <-> L-Alanine + N-Acetyl-D-muramoate in the cytosol. N-Acetylmuramoyl-Ala amidohydrolase (EC 3.5.1.28), no gene assigned.
- H2O + N-Acetylmuramoyl-Ala <-> L-Alanine + N-Acetylmuramate in the cytosol. N-Acetylmuramoyl-Ala amidohydrolase (EC 3.5.1.28), no gene assigned.
- H2O + Globoside -> N-Acetyl-D-chondrosamine + Trihexosylceramide in the cytosol. Trihexosylceramide N-acetylhexosaminohydrolase (EC 3.2.1.52), no gene assigned.
- 3-Phospho-D-erythronate <-> H2O + Phosphoenol-4-deoxy-3-tetrulosonate in the cytosol. 3-Phospho-D-erythronate hydro-lyase (EC 4.2.1.11), no gene assigned.
- NADP + Phosphate + L-Glutamate1-semialdehyde <-> NADPH + L-Glutamyl 1-phosphate in the cytosol. (S)-4-Amino-5-oxopentanoate:NADP+ 5-oxidoreductase (EC 1.2.1.41), no gene assigned.
- H2O + 1-Alkenylglycerophosphocholine -> H+ + Glycerophosphocholine + Alkenate in the cytosol. 1-(1-Alkenyl)-sn-glycero-3-phosphocholine acylhydrolase (EC 3.1.1.5), no gene assigned.
- FADH2 + 3alpha,7alpha-Dihydroxy-5beta-cholest-24-enoyl-CoA -> FAD + 3alpha,7alpha-Dihydroxy-5beta-cholestanoyl-CoA in the cytosol. rxn03129 (EC 1.3.99.-), no gene assigned.
- FADH2 + 3alpha,7alpha,12alpha-Trihydroxy-5beta-cholest-24-enoyl-CoA -> FAD + 3alpha,7alpha,12alpha-Trihydroxy-5beta-cholestanoyl-CoA in the cytosol. rxn03148 (EC 1.3.99.-), no gene assigned.
- H2O + ATP + Selenomethionine <-> Phosphate + PPi + Se-Adenosylselenomethionine in the cytosol. ATP:L-methione S-adenosyltransferase (EC 2.5.1.6), no gene assigned.
- NADPH + H+ + GDP-4-oxo-L-rhamnose -> NADP + GDP-L-rhamnose in the cytosol. dTDP-6-deoxy-L-mannose:NADP+ 4-oxidoreductase (EC 1.1.1.133), no gene assigned.
- NAD + 5beta-Cholestane-3alpha,7alpha,26-triol <-> NADH + H+ + 3alpha,7alpha-Dihydroxy-5beta-cholestan-26-al in the cytosol. rxn03282 (EC 1.1.1.1), no gene assigned.
- H2O + 5-Hydroxyindoleacetaldehyde -> 3 H+ + 5-Hydroxyindoleacetate in the cytosol. 5-Hydroxyindoleacetaldehyde:oxygen oxidoreductase (EC 1.2.3.1), no gene assigned.
- ATP + Adenylylselenate <-> ADP + H+ + 3'-Phosphoadenylylselenate in the cytosol. ATP:adenylylsulfate 3'-phosphotransferase (EC 2.7.1.25), no gene assigned.
- H2O + Selenocystathionine -> L-Serine + Selenohomocysteine in the cytosol. L-Serine hydro-lyase (adding homocysteine) (EC 4.2.1.22), no gene assigned.
- L-Serine + CDP-diacylglycerol -> CMP + phosphatidylserine (Ecoli) in the cytosol. Phosphatidylserine syntase (Ecoli) (EC 2.7.8.8), no gene assigned.
- H+ + phosphatidylserine (Ecoli) -> CO2 + Phosphatidylethanolamine (Ecoli) in the cytosol. Phosphatidylserine decarboxylase (Ecoli) (EC 4.1.1.65), no gene assigned.
- 2 H2O + 4 H+ + Bilirubin-bisglucuronoside -> 2 Glucuronate + D-Urobilinogen in the cytosol. Bilirubin beta-diglucuronide glucuronosohydrolase (EC 3.2.1.31), no gene assigned.
- 2 H2O + 6 H+ + Bilirubin-bisglucuronoside + Donor <-> 2 Glucuronate + D-Urobilinogen + Oxidized donor in the cytosol. Bilirubin beta-diglucuronide glucuronosohydrolase (EC 1.-.-.-, 3.2.1.31), no gene assigned.
- ATP + NH3 + Undecaprenyl-diphospho-N-acetylmuramoyl--N-acetylglucosamine-L-ala-D-glu-meso-2-6-diaminopimeloyl-D-ala-D-ala -> ADP + Phosphate + H+ + Undecaprenyl-diphospho-N-acetylmuramoyl-(N-acetylglucosamine)-L-alanyl-D-glutaminyl-meso-2,6-diaminopimeloyl-D-alanyl-D-alanine in the cytosol. Undecaprenyl-diphospho-N-acetylmuramoyl-(N-acetylglucosamine)- (EC 6.3.1.2), no gene assigned.
- H2O + GA1 -> Galactose + GA2 in the cytosol. Gal-beta1->3GalNAc-beta1->4Gal-beta1->4Glc-beta1->1'Cer (EC 3.2.1.23), no gene assigned.
- H2O + GA2 -> N-Acetyl-D-chondrosamine + LacCer in the cytosol. beta-D-Galactosyl-1,4-beta-D-glucosylceramide (EC 3.2.1.52), no gene assigned.
- H2O + GQ1 -> Neu5Ac + GT1b in the cytosol. Acylneuraminyl hydrolase (EC 3.2.1.18), no gene assigned.
- H2O + GT1b -> Neu5Ac + GD1b in the cytosol. rxn03467 (EC 3.2.1.18), no gene assigned.
- trans-3-Chloro-2-propene-1-ol -> 2 H+ + 3-Chloroallyl aldehyde in the cytosol. rxn03548 (EC 1.1.1.1), no gene assigned.
- cis-3-Chloro-2-propene-1-ol -> 2 H+ + 3-Chloroallyl aldehyde in the cytosol. rxn03549 (EC 1.1.1.1), no gene assigned.
- Phosphate + H+ + Lacto-N-biose <-> N-Acetyl-D-glucosamine + D-Galactose 1-phosphate in the cytosol. beta-D-Galactopyranosyl-(13)-N-acetyl-D-hexosamine:phosphate (EC 2.4.1.211), no gene assigned.
- H2O + D-Galactose 1-phosphate -> Phosphate + H+ + Galactose in the cytosol. D-galactose 1-phosphatase (EC 3.1.3.10), no gene assigned.
- Isopentenyldiphosphate + all-trans-Hexaprenyl diphosphate -> PPi + all-trans-Heptaprenyl diphosphate in the cytosol. trans-hexaprenyltranstransferase (EC 2.5.1.30), no gene assigned.
- Isopentenyldiphosphate + all-trans-Heptaprenyl diphosphate -> PPi + Farnesylfarnesylgeraniol in the cytosol. rxn12008 (EC 2.5.1.-), no gene assigned.
- Isopentenyldiphosphate + Farnesylfarnesylgeraniol -> PPi + Solanesyl diphosphate in the cytosol. (E)-octaprenyl-diphosphate:isopentenyl-diphosphate (EC 2.5.1.11), no gene assigned.
- Isopentenyldiphosphate + Solanesyl diphosphate -> PPi + all trans Decaprenyl diphosphate in the cytosol. (E)-nonaprenyl-diphosphate:isopentenyl-diphosphatenonaprenyltranstransferase (EC 2.5.1.-), no gene assigned.
- Isopentenyldiphosphate + all trans Decaprenyl diphosphate -> PPi + Bactoprenyl diphosphate in the cytosol. di-trans,poly-cis-decaprenyl-diphosphate:isopentenyl-diphosphate (EC 2.5.1.31), no gene assigned.
- Undecaprenyl-diphospho-N-acetylmuramoyl--N-acetylglucosamine-L-ala-D-glu-meso-2-6-diaminopimeloyl-D-ala-D-ala + two linked disacharide pentapeptide murein units (uncrosslinked, middle of chain) <-> Bactoprenyl diphosphate + three linked disacharide pentapeptide murein units (uncrosslinked, middle of chain) in the cytosol. murein polymerizing transglycosylase 2 (three linked units), no gene assigned.
- three linked disacharide pentapeptide murein units (uncrosslinked, middle of chain) <-> 2 D-Alanine + three disacharide linked murein units (pentapeptide crosslinked tetrapeptide (A2pm->D-ala) tetrapeptide corsslinked tetrapeptide (A2pm->D-ala)) (middle of chain) in the cytosol. murein crosslinking transpeptidase 1A:(A2pm->D-ala) (periplasm), no gene assigned.
- H2O + two disacharide linked murein units, pentapeptide crosslinked tetrapeptide (A2pm->D-ala) (middle of chain) <-> D-Alanine + two disacharide linked murein units, tetrapeptide corsslinked tetrapeptide (A2pm->D-ala) (middle of chain) in the cytosol. murein D,D-carboxypeptidase (murein5px4p) (periplasm) (EC 3.4.16.4), no gene assigned.
- H2O + three disacharide linked murein units (pentapeptide crosslinked tetrapeptide (A2pm->D-ala) tetrapeptide corsslinked tetrapeptide (A2pm->D-ala)) (middle of chain) <-> D-Alanine + three disacharide linked murein units (tetrapeptide crosslinked tetrapeptide (A2pm->D-ala) & tetrapeptide corsslinked tetrapeptide (A2pm->D-ala)) (middle of chain) in the cytosol. murein D,D-carboxypeptidase (murein5px4px4p) (periplasm) (EC 3.4.16.4), no gene assigned.
- H2O + two linked disacharide pentapeptide murein units (uncrosslinked, middle of chain) <-> D-Alanine + two linked disacharide pentapeptide and tetrapeptide murein units (uncrosslinked, middle of chain) in the cytosol. murein D,D-carboxypeptidase (murein5p5p) (periplasm) (EC 3.4.16.4), no gene assigned.
- H2O + two linked disacharide pentapeptide and tetrapeptide murein units (uncrosslinked, middle of chain) <-> D-Alanine + two linked disacharide tetrapeptide murein units (uncrosslinked, middle of chain) in the cytosol. murein D,D-carboxypeptidase (murein5p4p) (periplasm) (EC 3.4.16.4), no gene assigned.
- H2O + two linked disacharide pentapeptide and tripeptide murein units (uncrosslinked, middle of chain) <-> D-Alanine + two linked disacharide tetrapeptide and tripeptide murein units (uncrosslinked, middle of chain) in the cytosol. murein D,D-carboxypeptidase (murein5p3p) (periplasm) (EC 3.4.16.4), no gene assigned.
- H2O + two linked disacharide tetrapeptide murein units (uncrosslinked, middle of chain) <-> D-Alanine + two linked disacharide tetrapeptide and tripeptide murein units (uncrosslinked, middle of chain) in the cytosol. murein L,D-carboxypeptidase (murein4p4p) (periplasm) (EC 3.4.17.13), no gene assigned.
- H2O + two linked disacharide tetrapeptide and tripeptide murein units (uncrosslinked, middle of chain) <-> D-Alanine + two linked disacharide tripeptide murein units (uncrosslinked, middle of chain) in the cytosol. murein L,D-carboxypeptidase (murein4p3p) (periplasm) (EC 3.4.17.13), no gene assigned.
- H2O + two disacharide linked murein units, pentapeptide crosslinked tetrapeptide (A2pm->D-ala) (middle of chain) <-> two linked disacharide pentapeptide and tetrapeptide murein units (uncrosslinked, middle of chain) in the cytosol. murein D,D-endopeptidase (murein5px4p) (periplasm), no gene assigned.
- Undecaprenylphosphate + UDP-N-acetylmuramoyl-L-alanyl-D-glutamyl-L-lysyl-D-alanyl-D-alanine <-> UMP + N-acetylmuramoyl-L-alanyl-D-glutamyl-L-lysyl-D-alanyl-D-alanine-diphosphoundecaprenol in the cytosol. UDPMurAc(oyl-L-Ala-D-gamma-Glu-L-Lys-D-Ala-D-Ala):undecaprenyl- (EC 2.7.8.13), no gene assigned.
- UDP-N-acetylglucosamine + N-acetylmuramoyl-L-alanyl-D-glutamyl-L-lysyl-D-alanyl-D-alanine-diphosphoundecaprenol <-> UDP + Undecaprenyl-diphospho-N-acetylmuramoyl-(N-acetylglucosamine)-L-alanyl-D-glutamyl-L-lysyl-D-alanyl-D-alanine in the cytosol. UDP-N-acetylglucosamine-N-acetylmuramyl-(pentapeptide)pyrophosphoryl-undecaprenol N-acetylglucosamine transferase (EC 2.4.1.227), no gene assigned.
- ATP + NH3 + Undecaprenyl-diphospho-N-acetylmuramoyl-(N-acetylglucosamine)-L-alanyl-D-glutamyl-L-lysyl-D-alanyl-D-alanine -> ADP + Phosphate + H+ + Undecaprenyl-diphospho-N-acetylmuramoyl-(N-acetylglucosamine)-L-alanyl-D-glutaminyl-L-lysyl-D-alanyl-D-alanine in the cytosol. Undecaprenyl-diphospho-N-acetylmuramoyl-(N-acetylglucosamine)- (EC 6.3.1.2), no gene assigned.
- NADPH + H+ + 2-Aminomalonate semialdehyde -> NADP + L-Serine in the cytosol. L-serine:NADP+ 3-oxidoreductase (EC 1.1.1.276), no gene assigned.
- dTDP-4-oxo-6-deoxy-D-glucose <-> dTDP-3-oxo-6-deoxy-D-glucose in the cytosol. rxn04286, no gene assigned.
- NADPH + H+ + GDP-4-keto-6-L-deoxygalactose -> NADP + GDP-L-fucose in the cytosol. rxn04866 (EC 1.1.1.271), no gene assigned.
- NADH + H+ + L-Sorbose -> NAD + L-Iditol in the cytosol. L-iditol:NAD+ 2-oxidoreductase (EC 1.1.1.14), no gene assigned.
- NADPH + H+ + CoA-disulfide -> NADP + 2 CoA in the cytosol. CoA:NADP+ oxidoreductase (EC 1.8.1.14), no gene assigned.
- H2O + 5'-Ribonucleotide -> Phosphate + H+ + Ribonucleoside in the cytosol. 5'-ribonucleotide phosphohydrolase (EC 3.1.3.5), no gene assigned.
- ATP + CoA + H+ + fa1 -> PPi + AMP + fa1coa in the cytosol. FACOAL140(ISO) (EC 6.2.1.3), no gene assigned.
- ATP + CoA + H+ + fa4 -> PPi + AMP + fa4coa in the cytosol. FACOAL150(anteiso) (EC 6.2.1.3), no gene assigned.
- ATP + CoA + H+ + fa3 -> PPi + AMP + fa3coa in the cytosol. FACOAL150(ISO) (EC 6.2.1.3), no gene assigned.
- ATP + CoA + H+ + fa6 -> PPi + AMP + fa6coa in the cytosol. FACOAL160(ISO) (EC 6.2.1.3), no gene assigned.
- ATP + CoA + H+ + fa12 -> PPi + AMP + fa12coa in the cytosol. FACOAL170(anteiso) (EC 6.2.1.3), no gene assigned.
- ATP + CoA + H+ + fa11 -> PPi + AMP + fa11coa in the cytosol. FACOAL170(ISO) (EC 6.2.1.3), no gene assigned.
- NADH + NH3 + 2-Oxo acid -> H2O + NAD + alpha-Amino acid in the cytosol. rxn05778 (EC 1.4.1.1, 1.4.1.2, 1.4.1.3, 1.4.1.4, 1.4.1.5, 1.4.1.7, 1.4.1.8, 1.4.1.9, 1.4.1.10, 1.4.1.12, 1.4.1.15, 1.4.1.19, 1.4.1.20), no gene assigned.
- NADPH + NH3 + 2-Oxo acid -> H2O + NADP + alpha-Amino acid in the cytosol. rxn05779 (EC 1.4.1.1, 1.4.1.2, 1.4.1.3, 1.4.1.4, 1.4.1.5, 1.4.1.7, 1.4.1.8, 1.4.1.9, 1.4.1.10, 1.4.1.12, 1.4.1.15, 1.4.1.19, 1.4.1.20), no gene assigned.
- H2O + 3-Acylpyruvate -> Pyruvate + Carboxylic acid + H+ in the cytosol. 3-Acylpyruvate acylhydrolase (EC 3.7.1.5), no gene assigned.
- NADH + H+ + Ketone -> NAD + Secondary alcohol in the cytosol. Secondary_alcohol:NAD+ oxidoreductase (EC 1.1.1.1), no gene assigned.
- H2O + Phosphate monoester -> Phosphate + Alcohol + H+ in the cytosol. Orthophosphoric-monoester phosphohydrolase (alkaline optimum) (EC 3.1.3.1, 3.1.3.2), no gene assigned.
- H2O + Carboxylic ester -> Carboxylic acid + Alcohol + H+ in the cytosol. Carboxylic-ester hydrolase (EC 3.1.1.1), no gene assigned.
- H2O + O2 + RCHO -> H2O2 + Carboxylic acid + H+ in the cytosol. Aldehyde:oxygen oxidoreductase (EC 1.2.3.1), no gene assigned.
- 2 S-Adenosyl-L-methionine + S + Dethiobiotin -> 2 L-Methionine + BIOT + 2 5'-Deoxyadenosine in the cytosol. Dethiobiotin:sulfur sulfurtransferase (EC 2.8.1.6), no gene assigned.
- 2 NADH + H+ + L-Histidine -> H2O + 2 NAD + L-Histidinal in the cytosol. L-Histidinal:NAD+ oxidoreductase (EC 1.1.1.23), no gene assigned.
- 2 H2O + Lecithin -> 2 Carboxylic acid + 2 H+ + Glycerophosphocholine in the cytosol. 2-Lysophosphatidylcholine acylhydrolase (EC 3.1.1.5), no gene assigned.
- NADH + H+ + trans-2,3-Dehydroacyl-[acyl-carrier protein] -> NAD + Acyl-[acyl-carrier protein] in the cytosol. acyl-[acyl-carrier-protein]:NAD+ oxidoreductase (EC 1.3.1.9), no gene assigned.
- NADPH + H+ + trans-2,3-Dehydroacyl-[acyl-carrier protein] -> NADP + Acyl-[acyl-carrier protein] in the cytosol. Acyl-[acyl-carrier protein]:NADP+ oxidoreductase (A-specific) (EC 1.3.1.10, 1.3.1.39), no gene assigned.
- NADH + H+ + Q -> NAD + QH2 in the cytosol. NADH:ubiquinone oxidoreductase (EC 1.6.5.3), no gene assigned.
- H2O + Protein tyrosine phosphate -> Phosphate + H+ + Protein tyrosine in the cytosol. Protein-tyrosine-phosphate phosphohydrolase (EC 3.1.3.48), no gene assigned.
- ADP + H+ + Protein N-pros-phosphohistidine -> ATP + Protein histidine in the cytosol. ATP:protein-L-histidine N(pi)-phosphotransferase (EC 2.7.13.1), no gene assigned.
- UDP-N-acetylglucosamine + 1-Phosphatidyl-myo-inositol <-> UDP + N-Acetyl-D-glucosaminylphosphatidylinositol in the cytosol. UDP-N-acetyl-D-glucosamine:phosphatidylinositol (EC 2.4.1.198), no gene assigned.
- H2O + 1,2-Diacyl-sn-glycerol -> Carboxylic acid + H+ + 2-Glyceride in the cytosol. 1,2-Diacyl-sn-glycerol acylhydrolase (EC 3.1.1.3), no gene assigned.
- S-Adenosyl-L-methionine + DNA adenine -> S-Adenosyl-homocysteine + H+ + DNA 6-methylaminopurine in the cytosol. rxn06285 (EC 2.1.1.72), no gene assigned.
- S-Adenosyl-L-methionine + DNA cytosine -> S-Adenosyl-homocysteine + H+ + DNA N4-methylcytosine in the cytosol. S-Adenosyl-L-methionine:DNA-cytosine N-methyltransferase (EC 2.1.1.113), no gene assigned.
- tRNA uridine -> tRNA pseudouridine in the cytosol. tRNA-uridine uracilmutase (EC 5.4.99.12), no gene assigned.
- H2O + alpha-L-Fucoside -> Alcohol + L-Fucose in the cytosol. alpha-L-fucoside fucohydrolase (EC 3.2.1.51), no gene assigned.
- (R)-3-Hydroxyacyl-CoA <-> H2O + cis-2,3-Dehydroacyl-CoA in the cytosol. (3R)-3-Hydroxyacyl-CoA hydro-lyase (EC 4.2.1.17), no gene assigned.
- S-Adenosyl-L-methionine + Phospholipid olefinic fatty acid -> S-Adenosyl-homocysteine + H+ + Phospholipid cyclopropane fatty acid in the cytosol. S-Adenosyl-L-methionine:unsaturated-phospholipid methyltransferase (EC 2.1.1.79), no gene assigned.
- H2O + GM3 -> Neu5Ac + LacCer in the cytosol. rxn06394 (EC 3.2.1.18), no gene assigned.
- 3 NADP + 9 H+ + Selenite -> 3 H2O + 3 NADPH + Selenide in the cytosol. Hydrogen selenide:NADP+ oxidoreductase (EC 1.8.1.2), no gene assigned.
- ATP + NH3 + Diphthine -> ADP + Phosphate + H+ + Diphthamide in the cytosol. Diphthine:ammonia ligase (ADP-forming) (EC 6.3.2.22), no gene assigned.
- Base Q + tRNA guanine -> H+ + Guanine + tRNA queuine in the cytosol. tRNA-guanine:queuine tRNA-ribosyltransferase (EC 2.4.2.29), no gene assigned.
- NAD + Protein dithiol -> NADH + H+ + Protein disulfide in the cytosol. NADH:protein-disulfide oxidoreductase (EC 1.8.1.8), no gene assigned.
- NADP + Protein dithiol <-> NADPH + H+ + Protein disulfide in the cytosol. NADPH:protein-disulfide oxidoreductase (EC 1.8.1.8), no gene assigned.
- UDP-glucose + (Glycerophosphate)n <-> UDP + alpha-D-Glucosylpoly(glycerol phosphate) in the cytosol. UDPglucose:poly(glycerol-phosphate) alpha-D-glucosyltransferase (EC 2.4.1.52), no gene assigned.
- H2O + S-(2-Hydroxyacyl)glutathione -> GSH + 2-Hydroxy carboxylate in the cytosol. S-(2-Hydroxyacyl)glutathione hydrolase (EC 3.1.2.6), no gene assigned.
- 2 GSH + 2 H+ + Arsenate <-> H2O + Oxidized glutathione + Arsenite in the cytosol. arsenate reductase (EC 1.20.4.1), no gene assigned.
- NADH + H+ + Oxidized glutathione -> NAD + 2 GSH in the cytosol. glutathione:NAD+ oxidoreductase (EC 1.8.1.7), no gene assigned.
- S-Adenosyl-L-methionine + Protein L-isoaspartate -> S-Adenosyl-homocysteine + Protein L-isoaspartate methyl ester in the cytosol. S-Adenosyl-L-methionine:protein-L-isoaspartate O-methyltransferase (EC 2.1.1.77), no gene assigned.
- H2O + N-Substituted aminoacyl-tRNA -> H+ + tRNA + N-Substituted amino acid in the cytosol. Aminoacyl-tRNA aminoacylhydrolase (EC 3.1.1.29), no gene assigned.
- ATP + H2CO3 + Holo-[carboxylase] <-> ADP + Phosphate + H+ + Carboxybiotin-carboxyl-carrier protein in the cytosol. biotin-carboxyl-carrier-protein:carbon-dioxide ligase (ADP-forming) (EC 6.3.4.14), no gene assigned.
- H2O + DGDG -> Galactose + MGDG in the cytosol. Digalactosyl-diacylglycerol galactohydrolase (EC 3.2.1.22), no gene assigned.
- H2O + GD1a -> Neu5Ac + GM1 in the cytosol. rxn06760 (EC 3.2.1.18), no gene assigned.
- H2O + GM1 -> Galactose + GM2 in the cytosol. D-Galactosyl-N-acetyl-D-galactosaminyl-(N-acetylneuraminyl)-D- (EC 3.2.1.23), no gene assigned.
- H2O + GM2 -> Neu5Ac + GA2 in the cytosol. rxn06752 (EC 3.2.1.18), no gene assigned.
- H2O + Cyanoglycoside -> D-Glucose + Cyanohydrin in the cytosol. Cyanoglycoside glucohydrolase (EC 3.2.1.21), no gene assigned.
- cis-3-Chloro-2-propene-1-ol -> 2 H+ + cis-3-Chloroallyl aldehyde in the cytosol. rxn06889 (EC 1.1.1.1), no gene assigned.
- H2O + Formyl-L-methionyl peptide <-> Formate + H+ + Methionyl peptide in the cytosol. Formyl-L-methionyl peptide amidohydrolase (EC 3.5.1.88), no gene assigned.
- H2O + Amide -> NH3 + Carboxylic acid in the cytosol. rxn07056 (EC 3.5.1.1, 3.5.1.2, 3.5.1.3, 3.5.1.4, 3.5.1.5, 3.5.1.6, 3.5.1.12, 3.5.1.19, 3.5.1.20, 3.5.1.29, 3.5.1.30, 3.5.1.35, 3.5.1.38, 3.5.1.42, 3.5.1.43, 3.5.1.44), no gene assigned.
- NH3 + Amide -> H2O + H+ + Amidines in the cytosol. rxn07059 (EC 3.5.3.5, 3.5.3.6, 3.5.3.9, 3.5.3.12, 3.5.3.13), no gene assigned.
- 2 GTP <-> 2 PPi + cdiGMP in the cytosol. rxn07846 (EC 4.6.1.-), no gene assigned.
- NADPH + H+ + 3-oxo-cis-dodec-5-enoyl-[acyl-carrier protein] -> NADP + (R)-3-hydroxy-cis-dodec-5-enoyl-[acyl-carrier protein] in the cytosol. 3-oxoacyl-[acyl-carrier-protein] reductase (n-C12:1) (EC 1.1.1.100), no gene assigned.
- NADPH + H+ + 3-oxo-cis-myristol-7-eoyl-[acyl-carrier protein] -> NADP + (R)-3-hydroxy-cis-myristol-7-eoyl-[acyl-carrier protein] in the cytosol. 3-oxoacyl-[acyl-carrier-protein] reductase (n-C14:1) (EC 1.1.1.100), no gene assigned.
- NADPH + H+ + 3-oxo-cis-palm-9-eoyl-[acyl-carrier protein] -> NADP + (R)-3-hydroxy-cis-palm-9-eoyl-[acyl-carrier protein] in the cytosol. 3-oxoacyl-[acyl-carrier-protein] reductase (n-C16:1) (EC 1.1.1.100), no gene assigned.
- NADPH + H+ + 3-Oxooctadecanoyl-[acyl-carrier protein] -> NADP + R-3-Hydroxyoctadecanoyl-acyl-carrierprotein- in the cytosol. 3-oxoacyl-[acyl-carrier-protein] reductase (n-C18:0) (EC 1.1.1.100), no gene assigned.
- NADPH + H+ + 3-oxo-cis-vacc-11-enoyl-[acyl-carrier protein] -> NADP + (R)-3-hydroxy-cis-vacc-11-enoyl-[acyl-carrier protein] in the cytosol. 3-oxoacyl-[acyl-carrier-protein] reductase (n-C18:1) (EC 1.1.1.100), no gene assigned.
- NADPH + H+ + Acetoacetyl-ACP -> NADP + (R)-3-Hydroxyacyl-[acyl-carrier protein] in the cytosol. 3-oxoacyl-[acyl-carrier-protein] reductase (n-C4:0) (EC 1.1.1.100), no gene assigned.
- S-Adenosyl-L-methionine + S + Dethiobiotin -> L-Methionine + H+ + BIOT + 5'-Deoxyadenosine in the cytosol. Biotin synthase (EC 2.8.1.6), no gene assigned.
- ATP + 1,2-Diacyl-sn-glycerol didodecanoyl -> ADP + 1,2-didodecanoyl-sn-glycerol 3-phosphate in the cytosol. diacylglycerol kinase (n-C12:0) (EC 2.7.1.107), no gene assigned.
- ATP + 1,2-Diacyl-sn-glycerol ditetradecanoyl -> ADP + 1,2-ditetradecanoyl-sn-glycerol 3-phosphate in the cytosol. diacylglycerol kinase (n-C14:0) (EC 2.7.1.107), no gene assigned.
- ATP + 1,2-Diacyl-sn-glycerol ditetradec-7-enoyl -> ADP + 1,2-ditetradec-7-enoyl-sn-glycerol 3-phosphate in the cytosol. diacylglycerol kinase (n-C14:1) (EC 2.7.1.107), no gene assigned.
- ATP + 1,2-Diacyl-sn-glycerol dihexadecanoyl -> ADP + 1,2-dihexadecanoyl-sn-glycerol 3-phosphate in the cytosol. diacylglycerol kinase (n-C16:0) (EC 2.7.1.107), no gene assigned.
- ATP + 1,2-Diacyl-sn-glycerol dihexadec-9-enoyl -> ADP + 1,2-dihexadec-9-enoyl-sn-glycerol 3-phosphate in the cytosol. diacylglycerol kinase (n-C16:1) (EC 2.7.1.107), no gene assigned.
- ATP + 1,2-Diacyl-sn-glycerol dioctadecanoyl -> ADP + 1,2-dioctadecanoyl-sn-glycerol 3-phosphate in the cytosol. diacylglycerol kinase (n-C18:0) (EC 2.7.1.107), no gene assigned.
- ATP + 1,2-Diacyl-sn-glycerol dioctadec-11-enoyl -> ADP + 1,2-dioctadec-11-enoyl-sn-glycerol 3-phosphate in the cytosol. diacylglycerol kinase (n-C18:1) (EC 2.7.1.107), no gene assigned.
- NADH + H+ + trans-3-cis-5-dodecenoyl-[acyl-carrier protein] -> NAD + cis-dodec-5-enoyl-[acyl-carrier protein] in the cytosol. enoyl-[acyl-carrier-protein] reductase (NADH) (n-C12:1) (EC 1.3.1.9), no gene assigned.
- NADPH + H+ + trans-3-cis-5-dodecenoyl-[acyl-carrier protein] -> NADP + cis-dodec-5-enoyl-[acyl-carrier protein] in the cytosol. enoyl-[acyl-carrier-protein] reductase (NADPH) (n-C12:1) (EC 1.3.1.10), no gene assigned.
- NADH + H+ + trans-3-cis-7-myristoleoyl-[acyl-carrier protein] -> NAD + Tetradecenoyl-ACP in the cytosol. enoyl-[acyl-carrier-protein] reductase (NADH) (n-C14:1) (EC 1.3.1.9), no gene assigned.
- H2O + Tetradecenoyl-ACP -> H+ + ACP + tetradecenoate in the cytosol. fatty-acyl-ACP hydrolase (EC 3.1.2.14), no gene assigned.
- NADPH + H+ + trans-3-cis-7-myristoleoyl-[acyl-carrier protein] -> NADP + Tetradecenoyl-ACP in the cytosol. enoyl-[acyl-carrier-protein] reductase (NADPH) (n-C14:1) (EC 1.3.1.10), no gene assigned.
- NADH + H+ + trans-3-cis-9-palmitoleoyl-[acyl-carrier protein] -> NAD + Hexadecenoyl-ACP in the cytosol. enoyl-[acyl-carrier-protein] reductase (NADH) (n-C16:1) (EC 1.3.1.9), no gene assigned.
- H2O + Hexadecenoyl-ACP -> H+ + ACP + hexadecenoate in the cytosol. fatty-acyl-ACP hydrolase (EC 3.1.2.14), no gene assigned.
- NADPH + H+ + trans-3-cis-9-palmitoleoyl-[acyl-carrier protein] -> NADP + Hexadecenoyl-ACP in the cytosol. enoyl-[acyl-carrier-protein] reductase (NADPH) (n-C16:1) (EC 1.3.1.10), no gene assigned.